MapMan bin: Amino acid metabolism > degradation > gamma-aminobutyrate (GABA) > gamma-hydroxybutyrate formation
Species: Beta vulgaris
Database: MapMan bin assignment (PLAZA 5.0)
Identifier: 4.2.2.3
Parent bin: Amino acid metabolism > degradation > gamma-aminobutyrate (GABA)
Child terms with annotated genes: Amino acid metabolism > degradation > gamma-aminobutyrate (GABA) > gamma-hydroxybutyrate formation > bifunctional gamma-hydroxybutyrate dehydrogenase and glyoxylate reductase (2)

Amino acid metabolism > degradation > gamma-aminobutyrate (GABA) > gamma-hydroxybutyrate formation > bifunctional gamma-hydroxybutyrate dehydrogenase and glyoxylate reductase (2):
EL10Ac7g16357, EL10Ac5g10563
